Tetrahydrofolate interconversion in Streptomyces nymphaeiformis

Class: One-carbon metabolism. Proteins placed by automatic annotation (unreviewed entries).

Member: glycine hydroxymethyltransferase (EC 2.1.2.1). Genes: glyA (GGE06_003818, A0A7W7U1D7), glyA (GGE06_003365, A0A7W7U2Q6), glyA (GGE06_003929, A0A7W7XCF5), glyA (GGE06_004449, A0A7W7XCY3)
  (6R)-5,10-methylene-5,6,7,8-tetrahydrofolate + glycine + H2O = (6S)-5,6,7,8-tetrahydrofolate + L-serine [RHEA:15481]
Member: methylenetetrahydrofolate reductase (NADH) (EC 1.5.1.54); methylenetetrahydrofolate reductase [NAD(P)H] (EC 1.5.1.20). Genes: GGE06_000879 (A0A7W7TVU3), GGE06_007245 (A0A7W7U7I1)
  (6S)-5-methyl-5,6,7,8-tetrahydrofolate + NAD(+) = (6R)-5,10-methylene-5,6,7,8-tetrahydrofolate + NADH + H(+) [RHEA:19821]
Member: methylenetetrahydrofolate dehydrogenase (NADP(+)) (EC 1.5.1.5); methenyltetrahydrofolate cyclohydrolase (EC 3.5.4.9). Genes: folD (GGE06_004463, A0A7W7XDJ5), folD (GGE06_005052, A0A7W7XE39)
  (6R)-5,10-methylene-5,6,7,8-tetrahydrofolate + NADP(+) = (6R)-5,10-methenyltetrahydrofolate + NADPH [RHEA:22812]
  (6R)-5,10-methenyltetrahydrofolate + H2O = (6R)-10-formyltetrahydrofolate + H(+) [RHEA:23700]
